Pathway: Selenocompound metabolism - Amycolatopsis nalaikhensis
KEGG pathway anw00450
Organism: Amycolatopsis nalaikhensis (Prokaryotes > Bacteria > Actinomycetota > Amycolatopsis)
The steps and any description are KEGG's general ones. This genome's genes are matched to them by orthology.
Only part of this genome's gene assignments is listed here.
Class: Metabolism > Metabolism of other amino acids

[Reactions]
- Hydrogen selenide => Selenophosphoric acid. ATP + Hydrogen selenide + H2O <=> AMP + Selenophosphoric acid + Orthophosphate (R03595, EC 2.7.9.3). Catalysed by selenide, water dikinase: selD (QP939_38390).
- L-Seryl-tRNA(Sec) + Selenophosphoric acid => L-Selenocysteinyl-tRNA(Sec). L-Seryl-tRNA(Sec) + Selenophosphoric acid <=> L-Selenocysteinyl-tRNA(Sec) + Orthophosphate (R08219, EC 2.9.1.1). Catalysed by L-seryl-tRNA(Ser) seleniumtransferase: selA (QP939_38400).
- Selenate => Adenylyl selenate. ATP + Selenate <=> Diphosphate + Adenylyl selenate (R04929, EC 2.7.7.4). Catalysed by bifunctional enzyme CysN/CysC: cysC (QP939_48155); sulfate adenylyltransferase subunit 2: cysD (QP939_29940), cysD (QP939_48150).
- Selenohomocysteine => L-Selenomethionine. Selenohomocysteine + 5-Methyltetrahydropteroyltri-L-glutamate <=> L-Selenomethionine + Tetrahydropteroyltri-L-glutamate (R09365, EC 2.1.1.13). Catalysed by 5-methyltetrahydrofolate--homocysteine methyltransferase: metH (QP939_38010), metH (QP939_39340).
